Galactose metabolism - Aeromicrobium sp. A1-2
KEGG pathway aeb00052
Organism: Aeromicrobium sp. A1-2 (Prokaryotes > Bacteria > Actinomycetota > Aeromicrobium)
Genes are placed on KEGG's reference pathway by orthology. The organism may not use every step.
Class: Metabolism > Carbohydrate metabolism

UDP-Galf biosynthesis, UDP-Glc => UDP-Galf (module M01004, complete in this genome)
Step 1: UDP-glucose <=> UDP-alpha-D-galactose (R00291, EC 5.1.3.2). Catalysed by UDP-glucose 4-epimerase: C6I20_00770, galE (C6I20_08215).
Step 2: UDP-alpha-D-galactose <=> UDP-alpha-D-galactofuranose (R00505, EC 5.4.99.9). Catalysed by UDP-galactopyranose mutase: glf (C6I20_04385).

Galactose degradation, Leloir pathway, galactose => alpha-D-glucose-1P (module M00632, partly present)
Step 1: D-Galactose <=> alpha-D-Galactose (R10619, EC 5.1.3.3). Catalysed by aldose 1-epimerase: C6I20_06325.
Step 2: alpha-D-Galactose => alpha-D-Galactose 1-phosphate. ATP + alpha-D-Galactose <=> ADP + alpha-D-Galactose 1-phosphate (R01092, EC 2.7.1.6). Catalysed by galactokinase: galK (C6I20_02095).
Step 3: alpha-D-Galactose 1-phosphate + UDP-glucose <=> UDP-alpha-D-galactose + D-Glucose 1-phosphate. Reaction R00955. No gene is listed for this step.
Step 4: UDP-alpha-D-galactose <=> UDP-glucose. Reaction R00291 (C6I20_00770, galE), as in step 1 of module M01004.

Further reactions
D-Tagatose 6-phosphate <=> D-Tagatose 1,6-bisphosphate. D-Tagatose 6-phosphate + ATP <=> D-Tagatose 1,6-bisphosphate + ADP (R03236, EC 2.7.1.11). Catalysed by 6-phosphofructokinase 1: C6I20_16160; ATP-dependent phosphofructokinase / diphosphate-dependent phosphofructokinase: C6I20_05575.
D-Tagatose 1,6-bisphosphate <=> Glycerone phosphate + D-Glyceraldehyde 3-phosphate (R01069, EC 4.1.2.40). Catalysed by tagatose 1,6-diphosphate aldolase GatY/KbaY: C6I20_03035.
D-Tagatose 6-phosphate <=> D-Tagatose 1,6-bisphosphate. CTP + D-Tagatose 6-phosphate <=> CDP + D-Tagatose 1,6-bisphosphate (R03237, EC 2.7.1.11). Catalysed by 6-phosphofructokinase 1: C6I20_16160.
D-Tagatose 6-phosphate <=> D-Tagatose 1,6-bisphosphate. UTP + D-Tagatose 6-phosphate <=> UDP + D-Tagatose 1,6-bisphosphate (R03238, EC 2.7.1.11). Catalysed by 6-phosphofructokinase 1: C6I20_16160.
D-Tagatose 6-phosphate <=> D-Tagatose 1,6-bisphosphate. ITP + D-Tagatose 6-phosphate <=> IDP + D-Tagatose 1,6-bisphosphate (R03239, EC 2.7.1.11). Catalysed by 6-phosphofructokinase 1: C6I20_16160.
alpha-D-Glucose <=> alpha-D-Glucose 6-phosphate. ATP + alpha-D-Glucose <=> ADP + alpha-D-Glucose 6-phosphate (R01786, EC 2.7.1.2). Catalysed by glucokinase: C6I20_05550, C6I20_05555.
Sucrose => D-Glucose + D-Fructose. Sucrose + H2O <=> D-Fructose + D-Glucose (R00801, EC 3.2.1.26). Catalysed by beta-fructofuranosidase: C6I20_14570.
Raffinose => Melibiose. Raffinose + H2O <=> Melibiose + D-Fructose (R02410, EC 3.2.1.26). Catalysed by beta-fructofuranosidase: C6I20_14570.
Stachyose => D-Gal alpha 1->6D-Gal alpha 1->6D-Glucose. Stachyose + H2O <=> D-Gal alpha 1->6D-Gal alpha 1->6D-Glucose + D-Fructose (R03635, EC 3.2.1.26). Catalysed by beta-fructofuranosidase: C6I20_14570.
D-Glucose 1-phosphate <=> UDP-glucose. UTP + D-Glucose 1-phosphate <=> Diphosphate + UDP-glucose (R00289, EC 2.7.7.9). Catalysed by UTP--glucose-1-phosphate uridylyltransferase: C6I20_12420.

Modules complete in this genome
UDP-Galf biosynthesis, UDP-Glc => UDP-Galf (M01004)
